FAD biosynthesis in Neotamlana sedimentorum

Class: Cofactor biosynthesis. Proteins placed by automatic annotation (unreviewed entries).

Sub-pathway: FAD from FMN
Step 1 of 1: FAD synthase (EC 2.7.7.2); riboflavin kinase (EC 2.7.1.26). Genes: PW52_04440 (A0A0D7WBR3)
  FMN + ATP + H(+) = FAD + diphosphate [RHEA:17237]
  riboflavin + ATP = FMN + ADP + H(+) [RHEA:14357]
